Polypeptide chain elongation in Niallia taxi

Class: Protein biosynthesis. Proteins placed by automatic annotation (unreviewed entries).

Other members. Genes: efp (EM808_07105, A0A3S2XA83)
